A KEGG organism pathway
Organism: Monoraphidium neglectum (Eukaryotes > Plants > Green algae > Chlorophyceae)
Projected from a reference pathway through KEGG orthologs, so not all of it need apply to this organism.

[Interactions and regulation (reference wiring, genes placed by orthology)]
- Sulfate/Thiosulfate is linked to the complex of MNEG_14962 [cysA]/MNEG_1922 [cysA] + MNEG_9924 [cysW] + MNEG_3395 [cysU] (relation type not given).

[Genes]
- MNEG_8522: Sulfate-binding protein Flags: Precursor [K23163]
- MNEG_3395: putative sulfate transport system permease protein cysT [K02046]
- MNEG_9924: Sulfate transport system permease protein cysW [K02047]
- MNEG_14962: sulfate transport system ATP-binding protein [K02045; EC 7.3.2.3]
- MNEG_1922: sulfate transport system ATP-binding protein [K02045; EC 7.3.2.3]
- MNEG_11328: ATP-binding cassette, subfamily B(MDR/TAP), member 1 [K05658; EC 7.6.2.2]
- MNEG_3564: ATP-binding cassette, subfamily B, bacterial [K05662]
- MNEG_6300: ABC transporter, multidrug resistance associated protein [K05665; EC 7.6.2.3]

This pathway is ABC transporters - Monoraphidium neglectum.
KEGG pathway mng02010
Class: Environmental Information Processing > Membrane transport

The ATP-binding cassette (ABC) transporters form one of the largest known protein families, and are widespread in bacteria, archaea, and eukaryotes. They couple ATP hydrolysis to active transport of a wide variety of substrates such as ions, sugars, lipids, sterols, peptides, proteins, and drugs. The structure of a prokaryotic ABC transporter usually consists of three components; typically two integral membrane proteins each having six transmembrane segments, two peripheral proteins that bind and hydrolyze ATP, and a periplasmic (or lipoprotein) substrate-binding protein. Many of the genes for the three components form operons as in fact observed in many bacterial and archaeal genomes. On the other hand, in a typical eukaryotic ABC transporter, the membrane spanning protein and the ATP-binding protein are fused, forming a multi-domain protein with the membrane-spanning domain (MSD) and the nucleotide-binding domain (NBD).
